Metabolic network rhea_HALVD of Haloferax volcanii (strain ATCC 29605 / DSM 3757 / JCM 8879 / NBRC 14742 / NCIMB 2012 / VKM B-1768 / DS2) (Halobacterium volcanii): one group of reactions.

- laccase: 4 benzosemiquinone + 2 H2O <=> 4 hydroquinone + O2 [generic compartment 1]. Genes: HVO_RS01010

Group: Oxidoreductases: acting on diphenols and related substances as donors (EC 1.10)
